Organism: Mesorhizobium tamadayense. Proteins placed by automatic annotation (unreviewed entries).

Sub-pathway: 2-oxobutanoate from L-threonine
Step 1 of 1: threonine ammonia-lyase (EC 4.3.1.19). Genes: ilvA (EH240_22495, A0A3P3FCM5)
  L-threonine = 2-oxobutanoate + NH4(+) [RHEA:22108]

Sub-pathway: 2-oxobutanoate from pyruvate
Step 1 of 3: (R)-citramalate synthase (EC 2.3.3.21). Genes: EH240_04955 (A0A3P3G5L9)
  pyruvate + acetyl-CoA + H2O = (3R)-citramalate + CoA + H(+) [RHEA:19045]

Sub-pathway: L-isoleucine from 2-oxobutanoate
Step 1 of 4: acetolactate synthase (EC 2.2.1.6). Genes: EH240_02050 (A0A3P3G7S5), ilvN (EH240_02045, A0A3P3G7T7)
  2 pyruvate + H(+) = (2S)-2-acetolactate + CO2 [RHEA:25249]
Step 2 of 4: ketol-acid reductoisomerase (NADP(+)) (EC 1.1.1.86); ketol-acid reductoisomerase [NAD(P)(+)] (EC 1.1.1.383). Genes: ilvC (EH240_01945, A0A3P3G7Q9)
  (2R)-2,3-dihydroxy-3-methylbutanoate + NADP(+) = (2S)-2-acetolactate + NADPH + H(+) [RHEA:22068]
  (2R,3R)-2,3-dihydroxy-3-methylpentanoate + NADP(+) = (S)-2-ethyl-2-hydroxy-3-oxobutanoate + NADPH + H(+) [RHEA:13493]
Step 3 of 4: dihydroxy-acid dehydratase (EC 4.2.1.9). Genes: ilvD (EH240_30560, A0A3P3F347), ilvD (EH240_12975, A0A3P3FV77)
  (2R,3R)-2,3-dihydroxy-3-methylpentanoate = (S)-3-methyl-2-oxopentanoate + H2O [RHEA:27694]
  (2R)-2,3-dihydroxy-3-methylbutanoate = 3-methyl-2-oxobutanoate + H2O [RHEA:24809]
Step 4 of 4: branched-chain-amino-acid transaminase (EC 2.6.1.42). Genes: ilvE (EH240_24475, A0A3P3FAP6)
  L-isoleucine + 2-oxoglutarate = (S)-3-methyl-2-oxopentanoate + L-glutamate [RHEA:24801]
  L-valine + 2-oxoglutarate = 3-methyl-2-oxobutanoate + L-glutamate [RHEA:24813]
  L-leucine + 2-oxoglutarate = 4-methyl-2-oxopentanoate + L-glutamate [RHEA:18321]
Step 4 of 4: branched-chain-amino-acid transaminase (EC 2.6.1.42). Genes: EH240_29585 (A0A3P3F599)
  L-valine + 2-oxoglutarate = 3-methyl-2-oxobutanoate + L-glutamate [RHEA:24813]
  L-leucine + 2-oxoglutarate = 4-methyl-2-oxopentanoate + L-glutamate [RHEA:18321]
  L-isoleucine + 2-oxoglutarate = (S)-3-methyl-2-oxopentanoate + L-glutamate [RHEA:24801]

Pathway: L-isoleucine biosynthesis (amino-acid biosynthesis) in Mesorhizobium tamadayense.
